MapMan bin: Protein homeostasis > ubiquitin-proteasome system > ubiquitin-fold protein deconjugation > RUB deconjugation > deneddylase activities > hydrolase (UCH1/2)
Species: Capsicum annuum
Database: MapMan bin assignment (PLAZA 5.0)
Identifier: 19.2.3.3.2.1
Parent bin: Protein homeostasis > ubiquitin-proteasome system > ubiquitin-fold protein deconjugation > RUB deconjugation > deneddylase activities

Genes assigned to this bin (1):
- CAN.G3.18
